MapMan bin: RNA biosynthesis > RNA polymerase II-dependent transcription > transcription co-activation > SAGA complex > DUB histone deubiquitinating module
Species: Olea europaea
Database: MapMan bin assignment (PLAZA 5.0)
Identifier: 15.3.4.3.2
Parent bin: RNA biosynthesis > RNA polymerase II-dependent transcription > transcription co-activation > SAGA complex
Child terms with annotated genes: RNA biosynthesis > RNA polymerase II-dependent transcription > transcription co-activation > SAGA complex > DUB histone deubiquitinating module > component SGF11 (1); RNA biosynthesis > RNA polymerase II-dependent transcription > transcription co-activation > SAGA complex > DUB histone deubiquitinating module > component UBP22 (1); RNA biosynthesis > RNA polymerase II-dependent transcription > transcription co-activation > SAGA complex > DUB histone deubiquitinating module > component SUS1/ENY2 (2)

RNA biosynthesis > RNA polymerase II-dependent transcription > transcription co-activation > SAGA complex > DUB histone deubiquitinating module > component SGF11 (1):
- Oeu031050.1

RNA biosynthesis > RNA polymerase II-dependent transcription > transcription co-activation > SAGA complex > DUB histone deubiquitinating module > component UBP22 (1):
- Oeu009658.1

RNA biosynthesis > RNA polymerase II-dependent transcription > transcription co-activation > SAGA complex > DUB histone deubiquitinating module > component SUS1/ENY2 (2):
Oeu006531.1 Oeu041666.1
